A KEGG organism pathway
Organism: Geotrypetes seraphini (Gaboon caecilian) (Eukaryotes > Animals > Amphibians > Gymnophiona)
Genes are placed on KEGG's reference pathway by orthology. The organism may not use every step.

## Reaction sequence 1
Step 1: Acetyl-[acyl-carrier protein] + Malonyl-[acyl-carrier protein] => Acetoacetyl-[acp]. Acetyl-[acyl-carrier protein] + Malonyl-[acyl-carrier protein] <=> Acetoacetyl-[acp] + CO2 + Acyl-carrier protein (R04355, EC 2.3.1.179, 2.3.1.85). Catalysed by fatty acid synthase, animal type: FASN (117367606); 3-oxoacyl-[acyl-carrier-protein] synthase II: OXSM (117353800).
Step 2: Acetoacetyl-[acp] <=> (3R)-3-Hydroxybutanoyl-[acyl-carrier protein]. (3R)-3-Hydroxybutanoyl-[acyl-carrier protein] + NADP+ <=> Acetoacetyl-[acp] + NADPH + H+ (R04533, EC 2.3.1.85, 1.1.1.-). Catalysed by fatty acid synthase, animal type: FASN; carbonyl reductase 4 / 3-oxoacyl-[acyl-carrier protein] reductase beta subunit: CBR4 (117359398).
Step 3: (3R)-3-Hydroxybutanoyl-[acyl-carrier protein] <=> But-2-enoyl-[acyl-carrier protein]. (3R)-3-Hydroxybutanoyl-[acyl-carrier protein] <=> But-2-enoyl-[acyl-carrier protein] + H2O (R04428, EC 2.3.1.85, 4.2.1.-). Catalysed by fatty acid synthase, animal type: FASN; 3-hydroxyacyl-thioester dehydratase, animal type: HTD2 (117351387).
Step 4: But-2-enoyl-[acyl-carrier protein] <=> Butyryl-[acp]. Butyryl-[acp] + NADP+ <=> But-2-enoyl-[acyl-carrier protein] + NADPH + H+ (R04430, EC 2.3.1.85, 1.3.1.-). Catalysed by fatty acid synthase, animal type: FASN; mitochondrial enoyl-[acyl-carrier protein] reductase / trans-2-enoyl-CoA reductase: 117357258, MECR (117365317).
Step 5: Butyryl-[acp] + Malonyl-[acyl-carrier protein] => 3-Oxohexanoyl-[acp]. Butyryl-[acp] + Malonyl-[acyl-carrier protein] <=> 3-Oxohexanoyl-[acp] + CO2 + Acyl-carrier protein (R04952, EC 2.3.1.179, 2.3.1.85). Catalysed by fatty acid synthase, animal type: FASN; 3-oxoacyl-[acyl-carrier-protein] synthase II: OXSM.
Step 6: 3-Oxohexanoyl-[acp] <=> (3R)-3-Hydroxyhexanoyl-[acyl-carrier protein]. (3R)-3-Hydroxyhexanoyl-[acyl-carrier protein] + NADP+ <=> 3-Oxohexanoyl-[acp] + NADPH + H+ (R04953, EC 2.3.1.85, 1.1.1.-). Catalysed by fatty acid synthase, animal type: FASN; carbonyl reductase 4 / 3-oxoacyl-[acyl-carrier protein] reductase beta subunit: CBR4.
Step 7: (3R)-3-Hydroxyhexanoyl-[acyl-carrier protein] <=> trans-Hex-2-enoyl-[acp]. (3R)-3-Hydroxyhexanoyl-[acyl-carrier protein] <=> trans-Hex-2-enoyl-[acp] + H2O (R04954, EC 2.3.1.85, 4.2.1.-). Catalysed by fatty acid synthase, animal type: FASN; 3-hydroxyacyl-thioester dehydratase, animal type: HTD2.
Step 8: trans-Hex-2-enoyl-[acp] <=> Hexanoyl-[acp]. Hexanoyl-[acp] + NADP+ <=> trans-Hex-2-enoyl-[acp] + NADPH + H+ (R04956, EC 2.3.1.85, 1.3.1.-). Catalysed by fatty acid synthase, animal type: FASN; mitochondrial enoyl-[acyl-carrier protein] reductase / trans-2-enoyl-CoA reductase: 117357258, MECR.
Step 9: Hexanoyl-[acp] + Malonyl-[acyl-carrier protein] => 3-Oxooctanoyl-[acp]. Hexanoyl-[acp] + Malonyl-[acyl-carrier protein] <=> 3-Oxooctanoyl-[acp] + CO2 + Acyl-carrier protein (R04957, EC 2.3.1.179, 2.3.1.85). Catalysed by fatty acid synthase, animal type: FASN; 3-oxoacyl-[acyl-carrier-protein] synthase II: OXSM.
Step 10: 3-Oxooctanoyl-[acp] <=> (3R)-3-Hydroxyoctanoyl-[acyl-carrier protein]. (3R)-3-Hydroxyoctanoyl-[acyl-carrier protein] + NADP+ <=> 3-Oxooctanoyl-[acp] + NADPH + H+ (R04536, EC 2.3.1.85, 1.1.1.-). Catalysed by fatty acid synthase, animal type: FASN; carbonyl reductase 4 / 3-oxoacyl-[acyl-carrier protein] reductase beta subunit: CBR4.
Step 11: (3R)-3-Hydroxyoctanoyl-[acyl-carrier protein] <=> trans-Oct-2-enoyl-[acp]. (3R)-3-Hydroxyoctanoyl-[acyl-carrier protein] <=> trans-Oct-2-enoyl-[acp] + H2O (R04537, EC 2.3.1.85, 4.2.1.-). Catalysed by fatty acid synthase, animal type: FASN; 3-hydroxyacyl-thioester dehydratase, animal type: HTD2.
Step 12: trans-Oct-2-enoyl-[acp] <=> Octanoyl-[acp]. Octanoyl-[acp] + NADP+ <=> trans-Oct-2-enoyl-[acp] + NADPH + H+ (R04959, EC 2.3.1.85, 1.3.1.-). Catalysed by fatty acid synthase, animal type: FASN; mitochondrial enoyl-[acyl-carrier protein] reductase / trans-2-enoyl-CoA reductase: 117357258, MECR.
Step 13: Octanoyl-[acp] + Malonyl-[acyl-carrier protein] => 3-Oxodecanoyl-[acp]. Octanoyl-[acp] + Malonyl-[acyl-carrier protein] <=> 3-Oxodecanoyl-[acp] + CO2 + Acyl-carrier protein (R04960, EC 2.3.1.179, 2.3.1.85). Catalysed by fatty acid synthase, animal type: FASN; 3-oxoacyl-[acyl-carrier-protein] synthase II: OXSM.
Step 14: 3-Oxodecanoyl-[acp] <=> (3R)-3-Hydroxydecanoyl-[acyl-carrier protein]. (3R)-3-Hydroxydecanoyl-[acyl-carrier protein] + NADP+ <=> 3-Oxodecanoyl-[acp] + NADPH (R04534, EC 2.3.1.85, 1.1.1.-). Catalysed by fatty acid synthase, animal type: FASN; carbonyl reductase 4 / 3-oxoacyl-[acyl-carrier protein] reductase beta subunit: CBR4.
Step 15: (3R)-3-Hydroxydecanoyl-[acyl-carrier protein] <=> trans-Dec-2-enoyl-[acp]. (3R)-3-Hydroxydecanoyl-[acyl-carrier protein] <=> trans-Dec-2-enoyl-[acp] + H2O (R04535, EC 2.3.1.85, 4.2.1.-). Catalysed by fatty acid synthase, animal type: FASN; 3-hydroxyacyl-thioester dehydratase, animal type: HTD2.
Step 16: trans-Dec-2-enoyl-[acp] <=> Decanoyl-[acp]. Decanoyl-[acp] + NADP+ <=> trans-Dec-2-enoyl-[acp] + NADPH + H+ (R04962, EC 2.3.1.85, 1.3.1.-). Catalysed by fatty acid synthase, animal type: FASN; mitochondrial enoyl-[acyl-carrier protein] reductase / trans-2-enoyl-CoA reductase: 117357258, MECR.
Step 17: Decanoyl-[acp] + Malonyl-[acyl-carrier protein] => 3-Oxododecanoyl-[acp]. Decanoyl-[acp] + Malonyl-[acyl-carrier protein] <=> 3-Oxododecanoyl-[acp] + CO2 + Acyl-carrier protein (R04963, EC 2.3.1.179, 2.3.1.85). Catalysed by fatty acid synthase, animal type: FASN; 3-oxoacyl-[acyl-carrier-protein] synthase II: OXSM.
Step 18: 3-Oxododecanoyl-[acp] <=> (3R)-3-Hydroxydodecanoyl-[acyl-carrier protein]. (3R)-3-Hydroxydodecanoyl-[acyl-carrier protein] + NADP+ <=> 3-Oxododecanoyl-[acp] + NADPH + H+ (R04964, EC 2.3.1.85, 1.1.1.-). Catalysed by fatty acid synthase, animal type: FASN; carbonyl reductase 4 / 3-oxoacyl-[acyl-carrier protein] reductase beta subunit: CBR4.
Step 19: (3R)-3-Hydroxydodecanoyl-[acyl-carrier protein] <=> trans-Dodec-2-enoyl-[acp]. (3R)-3-Hydroxydodecanoyl-[acyl-carrier protein] <=> trans-Dodec-2-enoyl-[acp] + H2O (R04965, EC 2.3.1.85, 4.2.1.-). Catalysed by fatty acid synthase, animal type: FASN; 3-hydroxyacyl-thioester dehydratase, animal type: HTD2.
Step 20: trans-Dodec-2-enoyl-[acp] <=> Dodecanoyl-[acyl-carrier protein]. Dodecanoyl-[acyl-carrier protein] + NADP+ <=> trans-Dodec-2-enoyl-[acp] + NADPH + H+ (R04725, EC 2.3.1.85, 1.3.1.-). Catalysed by fatty acid synthase, animal type: FASN; mitochondrial enoyl-[acyl-carrier protein] reductase / trans-2-enoyl-CoA reductase: 117357258, MECR.
Step 21: Dodecanoyl-[acyl-carrier protein] + Malonyl-[acyl-carrier protein] => 3-Oxotetradecanoyl-[acp]. Dodecanoyl-[acyl-carrier protein] + Malonyl-[acyl-carrier protein] <=> 3-Oxotetradecanoyl-[acp] + CO2 + Acyl-carrier protein (R04726, EC 2.3.1.179, 2.3.1.85). Catalysed by fatty acid synthase, animal type: FASN; 3-oxoacyl-[acyl-carrier-protein] synthase II: OXSM.
Step 22: 3-Oxotetradecanoyl-[acp] <=> (3R)-3-Hydroxytetradecanoyl-[acyl-carrier protein]. (3R)-3-Hydroxytetradecanoyl-[acyl-carrier protein] + NADP+ <=> 3-Oxotetradecanoyl-[acp] + NADPH + H+ (R04566, EC 2.3.1.85, 1.1.1.-). Catalysed by fatty acid synthase, animal type: FASN; carbonyl reductase 4 / 3-oxoacyl-[acyl-carrier protein] reductase beta subunit: CBR4.
Step 23: (3R)-3-Hydroxytetradecanoyl-[acyl-carrier protein] <=> trans-Tetradec-2-enoyl-[acp]. (3R)-3-Hydroxytetradecanoyl-[acyl-carrier protein] <=> trans-Tetradec-2-enoyl-[acp] + H2O (R04568, EC 2.3.1.85, 4.2.1.-). Catalysed by fatty acid synthase, animal type: FASN; 3-hydroxyacyl-thioester dehydratase, animal type: HTD2.
Step 24: trans-Tetradec-2-enoyl-[acp] <=> Tetradecanoyl-[acp]. Tetradecanoyl-[acp] + NADP+ <=> trans-Tetradec-2-enoyl-[acp] + NADPH + H+ (R04967, EC 2.3.1.85, 1.3.1.-). Catalysed by fatty acid synthase, animal type: FASN; mitochondrial enoyl-[acyl-carrier protein] reductase / trans-2-enoyl-CoA reductase: 117357258, MECR.
Step 25: Tetradecanoyl-[acp] + Malonyl-[acyl-carrier protein] => 3-Oxohexadecanoyl-[acp]. Tetradecanoyl-[acp] + Malonyl-[acyl-carrier protein] <=> 3-Oxohexadecanoyl-[acp] + CO2 + Acyl-carrier protein (R04968, EC 2.3.1.179, 2.3.1.85). Catalysed by fatty acid synthase, animal type: FASN; 3-oxoacyl-[acyl-carrier-protein] synthase II: OXSM.
Step 26: 3-Oxohexadecanoyl-[acp] <=> (3R)-3-Hydroxypalmitoyl-[acyl-carrier protein]. (3R)-3-Hydroxypalmitoyl-[acyl-carrier protein] + NADP+ <=> 3-Oxohexadecanoyl-[acp] + NADPH + H+ (R04543, EC 2.3.1.85, 1.1.1.-). Catalysed by fatty acid synthase, animal type: FASN; carbonyl reductase 4 / 3-oxoacyl-[acyl-carrier protein] reductase beta subunit: CBR4.
Step 27: (3R)-3-Hydroxypalmitoyl-[acyl-carrier protein] <=> trans-Hexadec-2-enoyl-[acp]. (3R)-3-Hydroxypalmitoyl-[acyl-carrier protein] <=> trans-Hexadec-2-enoyl-[acp] + H2O (R04544, EC 2.3.1.85, 4.2.1.-). Catalysed by fatty acid synthase, animal type: FASN; 3-hydroxyacyl-thioester dehydratase, animal type: HTD2.
Step 28: trans-Hexadec-2-enoyl-[acp] <=> Hexadecanoyl-[acp]. Hexadecanoyl-[acp] + NADP+ <=> trans-Hexadec-2-enoyl-[acp] + NADPH + H+ (R04970, EC 2.3.1.85, 1.3.1.-). Catalysed by fatty acid synthase, animal type: FASN; mitochondrial enoyl-[acyl-carrier protein] reductase / trans-2-enoyl-CoA reductase: 117357258, MECR.

## Reaction sequence 2
Step 1: Acetyl-CoA <=> Malonyl-CoA. ATP + Acetyl-CoA + HCO3- <=> ADP + Orthophosphate + Malonyl-CoA (R00742, EC 6.4.1.2). Catalysed by acetyl-CoA carboxylase / biotin carboxylase 2: ACACB (117364775); acetyl-CoA carboxylase / biotin carboxylase 1: ACACA (117349007).
Step 2: Malonyl-CoA => Malonyl-[acyl-carrier protein]. Malonyl-CoA + Acyl-carrier protein <=> CoA + Malonyl-[acyl-carrier protein] (R01626, EC 2.3.1.39, 2.3.1.85). Catalysed by [acyl-carrier-protein] S-malonyltransferase: MCAT (117364327); fatty acid synthase, animal type: FASN.
Step 3: From the substrate of step 1: Acetyl-CoA => Acetyl-[acyl-carrier protein]. Acetyl-CoA + Acyl-carrier protein <=> CoA + Acetyl-[acyl-carrier protein] (R01624, EC 2.3.1.85). Catalysed by fatty acid synthase, animal type: FASN.
Step 4: Acetyl-[acyl-carrier protein] + Malonyl-[acyl-carrier protein] => Acetoacetyl-[acp]. Reaction R04355 (FASN, OXSM), as in step 1 of reaction sequence 1.

## Further reactions
- Hexadecanoic acid => Palmitoyl-CoA. ATP + Hexadecanoic acid + CoA <=> AMP + Palmitoyl-CoA + Diphosphate (R01280, EC 6.2.1.3). Catalysed by long-chain-fatty-acid---CoA ligase: ACSL6 (117351735), ACSL5 (117359478), ACSL1 (117359939), ACSL4 (117360893), ACSL3 (117366467); long-chain-fatty-acid---CoA ligase: ACSBG1 (117348484), 117356932, 117356937, 117356989, ACSBG2 (117365824), 117366698.
- Acyl-[acyl-carrier protein] + Malonyl-[acyl-carrier protein] => 3-Oxoacyl-[acyl-carrier protein]. Acyl-[acyl-carrier protein] + Malonyl-[acyl-carrier protein] <=> 3-Oxoacyl-[acyl-carrier protein] + CO2 + Acyl-carrier protein (R02768, EC 2.3.1.179). Catalysed by 3-oxoacyl-[acyl-carrier-protein] synthase II: OXSM.
- 3-Oxoacyl-[acyl-carrier protein] <=> (3R)-3-Hydroxyacyl-[acyl-carrier protein]. (3R)-3-Hydroxyacyl-[acyl-carrier protein] + NADP+ <=> 3-Oxoacyl-[acyl-carrier protein] + NADPH + H+ (R02767, EC 1.1.1.-). Catalysed by carbonyl reductase 4 / 3-oxoacyl-[acyl-carrier protein] reductase beta subunit: CBR4.
- (3R)-3-Hydroxyacyl-[acyl-carrier protein] <=> trans-2,3-Dehydroacyl-[acyl-carrier protein]. (3R)-3-Hydroxyacyl-[acyl-carrier protein] <=> trans-2,3-Dehydroacyl-[acyl-carrier protein] + H2O (R10208, EC 4.2.1.-). Catalysed by 3-hydroxyacyl-thioester dehydratase, animal type: HTD2.
- trans-2,3-Dehydroacyl-[acyl-carrier protein] <=> Acyl-[acyl-carrier protein]. Acyl-[acyl-carrier protein] + NADP+ <=> trans-2,3-Dehydroacyl-[acyl-carrier protein] + NADPH + H+ (R01404, EC 1.3.1.-). Catalysed by fatty acid synthase, animal type: FASN; mitochondrial enoyl-[acyl-carrier protein] reductase / trans-2-enoyl-CoA reductase: 117357258, MECR.
- Hexadecanoyl-[acp] + Malonyl-[acyl-carrier protein] => 3-Oxostearoyl-[acp]. Hexadecanoyl-[acp] + Malonyl-[acyl-carrier protein] <=> 3-Oxostearoyl-[acp] + Acyl-carrier protein + CO2 (R07762, EC 2.3.1.179). Catalysed by 3-oxoacyl-[acyl-carrier-protein] synthase II: OXSM.
- Octanoyl-[acp] => Octanoic acid. Octanoyl-[acp] + H2O <=> Acyl-carrier protein + Octanoic acid (R08157, EC 3.1.2.21). Catalysed by medium-chain acyl-[acyl-carrier-protein] hydrolase: OLAH (117354191).
- Decanoyl-[acp] => Decanoic acid. Decanoyl-[acp] + H2O <=> Acyl-carrier protein + Decanoic acid (R08158, EC 3.1.2.21). Catalysed by medium-chain acyl-[acyl-carrier-protein] hydrolase: OLAH.
- Dodecanoyl-[acyl-carrier protein] => Dodecanoic acid. Dodecanoyl-[acyl-carrier protein] + H2O <=> Acyl-carrier protein + Dodecanoic acid (R04014, EC 3.1.2.21). Catalysed by medium-chain acyl-[acyl-carrier-protein] hydrolase: OLAH.
- Tetradecanoyl-[acp] => Tetradecanoic acid. Tetradecanoyl-[acp] + H2O <=> Acyl-carrier protein + Tetradecanoic acid (R08159, EC 3.1.2.14). Catalysed by fatty acid synthase, animal type: FASN.
- Hexadecanoyl-[acp] => Hexadecanoic acid. Hexadecanoyl-[acp] + H2O <=> Acyl-carrier protein + Hexadecanoic acid (R01706, EC 2.3.1.85). Catalysed by fatty acid synthase, animal type: FASN.
- Malonyl-CoA + Acetyl-CoA => Long-chain fatty acid. Acetyl-CoA + n Malonyl-CoA + 2n NADPH + 2n H+ <=> Long-chain fatty acid + n CO2 + 2n NADP+ + (n+1) CoA + n H2O (R05188, EC 2.3.1.85). Catalysed by fatty acid synthase, animal type: FASN.
- Long-chain fatty acid => Long-chain acyl-CoA. ATP + Long-chain fatty acid + CoA <=> AMP + Diphosphate + Long-chain acyl-CoA (R00390, EC 6.2.1.3). Catalysed by long-chain-fatty-acid---CoA ligase: ACSL6, ACSL5, ACSL1, ACSL4, ACSL3; long-chain-fatty-acid---CoA ligase: ACSBG1, 117356932, 117356937, 117356989, ACSBG2, 117366698.
- Malonate => Malonyl-CoA. ATP + Malonate + CoA <=> AMP + Diphosphate + Malonyl-CoA (R12300, EC 6.2.1.76, 6.2.1.-). Catalysed by malonyl-CoA/methylmalonyl-CoA synthetase: ACSF3 (117358682).
- Long-chain acyl-[acyl-carrier protein] => Long-chain fatty acid. Long-chain acyl-[acyl-carrier protein] + H2O <=> Acyl-carrier protein + Long-chain fatty acid (R12329, EC 3.1.2.21). Catalysed by medium-chain acyl-[acyl-carrier-protein] hydrolase: OLAH.

## Other genes on the map
- HSD17B8 (117349511): estradiol 17-beta-dehydrogenase 8 isoform X1 [K13370; EC 1.1.1.62, 1.1.1.239]

## Compounds on the reference map, across all species
Acetyl-CoA; Malonyl-CoA; Palmitoyl-CoA; Acyl-[acyl-carrier protein]; Acyl-carrier protein; Hexadecanoic acid; Malonate; Long-chain fatty acid; 3-Oxoacyl-[acyl-carrier protein]; trans-2,3-Dehydroacyl-[acyl-carrier protein]; (9Z)-Octadecenoic acid; Oleoyl-[acyl-carrier protein]; Malonyl-[acyl-carrier protein]; (3R)-3-Hydroxyacyl-[acyl-carrier protein]; Octadecanoic acid; Decanoic acid; Dodecanoic acid; Long-chain acyl-CoA; Acetyl-[acyl-carrier protein]; Octadecanoyl-[acyl-carrier protein]; cis-Dec-3-enoyl-[acp]; But-2-enoyl-[acyl-carrier protein]; (3R)-3-Hydroxybutanoyl-[acyl-carrier protein]; (3R)-3-Hydroxydecanoyl-[acyl-carrier protein]; (3R)-3-Hydroxyoctanoyl-[acyl-carrier protein]; (3R)-3-Hydroxypalmitoyl-[acyl-carrier protein]; (3R)-3-Hydroxytetradecanoyl-[acyl-carrier protein]; Dodecanoyl-[acyl-carrier protein]; Acetoacetyl-[acp]; Butyryl-[acp]; 3-Oxohexanoyl-[acp]; (3R)-3-Hydroxyhexanoyl-[acyl-carrier protein]; trans-Hex-2-enoyl-[acp]; Hexanoyl-[acp]; 3-Oxooctanoyl-[acp]; trans-Oct-2-enoyl-[acp]; Octanoyl-[acp]; 3-Oxodecanoyl-[acp]; trans-Dec-2-enoyl-[acp]; Decanoyl-[acp]; 3-Oxododecanoyl-[acp]; (3R)-3-Hydroxydodecanoyl-[acyl-carrier protein]; trans-Dodec-2-enoyl-[acp]; 3-Oxotetradecanoyl-[acp]; trans-Tetradec-2-enoyl-[acp]; Tetradecanoyl-[acp]; 3-Oxohexadecanoyl-[acp]; trans-Hexadec-2-enoyl-[acp]; Hexadecanoyl-[acp]; Octanoic acid; Tetradecanoic acid; (9Z)-Hexadecenoic acid; 3-Oxostearoyl-[acp]; (3R)-3-Hydroxyoctadecanoyl-[acyl-carrier protein]; (2E)-Octadecenoyl-[acp]; Hexadecenoyl-[acyl-carrier protein]; Long-chain acyl-[acyl-carrier protein]; n-7 Unsaturated acyl-[acyl-carrier protein]

The pathway described above: Fatty acid biosynthesis - Geotrypetes seraphini (Gaboon caecilian)
KEGG pathway gsh00061
Class: Metabolism > Lipid metabolism

## Modules complete in this genome
- beta-Oxidation, acyl-CoA synthesis (M00086)
- Fatty acid biosynthesis, initiation (M00082)
- Fatty acid biosynthesis, elongation (M00083)
- Fatty acid biosynthesis in mitochondria, animals (M00873)

## Related pathways
- Citrate cycle (TCA cycle); Fatty acid elongation; Fatty acid degradation; beta-Alanine metabolism; Glycerolipid metabolism; Glycerophospholipid metabolism; Pyruvate metabolism; Lipoic acid metabolism
